Longevity regulating pathway - multiple species in Naumovozyma castellii
Subsystem of Naumovozyma_castellii (Yeast-Species-GEMs, models), a genome-scale metabolic model of Naumovozyma castellii. It holds 5 reactions and 9 genes.

1. adenylate cyclase, EC 4.6.1.1
   ATP => 3',5'-cyclic AMP + diphosphate  (cytoplasm)
   Genes: G0VEW6_NAUCC
   KEGG R00089; MetaNetX MNXR95444

2. catalase, EC 1.11.1.6
   2 hydrogen peroxide => 2 H2O + oxygen  (cytoplasm)
   Genes: G0VFC3_NAUCC
   MetaNetX MNXR96455

3. catalase, EC 1.11.1.6
   2 hydrogen peroxide => 2 H2O + oxygen  (peroxisome)
   Genes: G0VBK4_NAUCC
   MetaNetX MNXR96455

4. NAD nucleosidase nuclear, EC 3.5.1.-
   H2O + NAD => ADP-ribose + H+ + nicotinamide  (nucleus)
   Genes: G0VCX8_NAUCC or G0VHT7_NAUCC or NCAS0I02160 or G0VBR3_NAUCC or G0VKK3_NAUCC
   KEGG R00102; MetaNetX MNXR101888

5. nicotinamidase, EC 3.5.1.19
   H2O + nicotinamide => ammonium + nicotinate  (cytoplasm)
   Genes: G0V5K8_NAUCC
   MetaNetX MNXR101977

Genes: G0VEW6_NAUCC, G0VFC3_NAUCC, G0VBK4_NAUCC, G0VCX8_NAUCC, G0VHT7_NAUCC, NCAS0I02160, G0VBR3_NAUCC, G0VKK3_NAUCC, G0V5K8_NAUCC